Organism: Populus trichocarpa
Source: MapMan bin assignment (PLAZA 5.0)

Genes assigned to this bin (14):
LOC18099152 LOC7454522 LOC7457345 LOC7458055 LOC7458062 LOC7458897 LOC7470408 LOC7484372 LOC7485611 LOC7492092 LOC7494241 LOC7496912 LOC7496974 Potri.001G132300

MapMan bin: Protein homeostasis > ubiquitin-proteasome system > ubiquitin-fold protein conjugation > Cullin-based ubiquitylation complexes > SKP1-CUL1-FBX (SCF) E3 ubiquitin ligase complexes > target protein binding component SKP1/ASK1
Identifier: 19.2.2.8.1.2
Parent bin: Protein homeostasis > ubiquitin-proteasome system > ubiquitin-fold protein conjugation > Cullin-based ubiquitylation complexes > SKP1-CUL1-FBX (SCF) E3 ubiquitin ligase complexes
